MapMan bin: Lipid metabolism > glycerolipid metabolism > glycerolipid degradation > triacylglycerol lipase activities
Species: Physcomitrium patens
Database: MapMan bin assignment (MapMan store resource 542)
Identifier: 5.2.10.1
Parent bin: Lipid metabolism > glycerolipid metabolism > glycerolipid degradation
Child terms with annotated genes: Lipid metabolism > glycerolipid metabolism > glycerolipid degradation > triacylglycerol lipase activities > monoacylglycerol lipase (10); Lipid metabolism > glycerolipid metabolism > glycerolipid degradation > triacylglycerol lipase activities > diacyl-/triacylglycerol lipase activities (18)

Lipid metabolism > glycerolipid metabolism > glycerolipid degradation > triacylglycerol lipase activities > monoacylglycerol lipase (10):
- pp3c7_6500v3.1
- pp3c1_26750v3.1
- pp3c2_4420v3.1
- pp3c11_17960v3.1
- pp3c11_5550v3.1
- pp3c20_22080v3.1
- pp3c22_16960v3.1
- pp3c9_18050v3.1
- pp3c1_38030v3.1
- pp3c2_19690v3.1

Lipid metabolism > glycerolipid metabolism > glycerolipid degradation > triacylglycerol lipase activities > diacyl-/triacylglycerol lipase activities (18):
- pp3c11_20440v3.1
- pp3c11_20447v3.1
- pp3c11_20720v3.1
- pp3c11_3620v3.1
- pp3c18_8530v3.1
- pp3c1_14550v3.1
- pp3c1_37220v3.1
- pp3c21_16960v3.1
- pp3c23_17570v3.1
- pp3c23_22550v3.1
- pp3c2_30500v3.1
- pp3c3_34940v3.1
- pp3c3_4490v3.1
- pp3c3_4660v3.1
- pp3c3_4690v3.1
- pp3c7_6740v3.1
- pp3c8_1920v3.1
- pp3s67_90v3.1
